Glycolysis in Desulfocapsa sulfexigens DSM 10523

Class: Carbohydrate degradation. Proteins placed by automatic annotation (unreviewed entries).

Sub-pathway: D-glyceraldehyde 3-phosphate and glycerone phosphate from D-glucose
Step 2 of 4: glucose-6-phosphate isomerase (EC 5.3.1.9). Genes: pgi (UWK_01632, M1PEP7)
  alpha-D-glucose 6-phosphate = beta-D-fructose 6-phosphate [RHEA:11816]
Step 3 of 4: 6-phosphofructokinase (EC 2.7.1.11). Genes: pfkA (UWK_01908, M1NFN5)
  beta-D-fructose 6-phosphate + ATP = beta-D-fructose 1,6-bisphosphate + ADP + H(+) [RHEA:16109]

Sub-pathway: D-glyceraldehyde 3-phosphate from glycerone phosphate
Step 1 of 1: triose-phosphate isomerase (EC 5.3.1.1). Genes: tpiA (UWK_00786, M1P1H7), UWK_01623 (M1PP30)
  D-glyceraldehyde 3-phosphate = dihydroxyacetone phosphate [RHEA:18585]

Sub-pathway: pyruvate from D-glyceraldehyde 3-phosphate
Step 2 of 5: phosphoglycerate kinase (EC 2.7.2.3). Genes: pgk (UWK_00787, M1NC50)
  (2R)-3-phosphoglycerate + ATP = (2R)-3-phospho-glyceroyl phosphate + ADP [RHEA:14801]
Step 3 of 5: phosphoglycerate mutase (2,3-diphosphoglycerate-dependent) (EC 5.4.2.11); phosphoglycerate mutase (2,3-diphosphoglycerate-independent) (EC 5.4.2.12). Genes: UWK_03186 (M1P8A0)
  (2R)-2-phosphoglycerate = (2R)-3-phosphoglycerate [RHEA:15901]
Step 4 of 5: phosphopyruvate hydratase (EC 4.2.1.11). Genes: eno (UWK_01184, M1P7S7)
  (2R)-2-phosphoglycerate = phosphoenolpyruvate + H2O [RHEA:10164]
Step 5 of 5: pyruvate kinase (EC 2.7.1.40). Genes: UWK_00304 (M1NAM4), UWK_00318 (M1P067), UWK_00709 (M1P6E1)
  pyruvate + ATP = phosphoenolpyruvate + ADP + H(+) [RHEA:18157]
